Gut microbiome atlas model msp_1106: Glutathione metabolism
Organism: unclassified Prevotella (metagenomic species pangenome msp_1106)
6 reactions.
The model file names no subsystems; reactions are grouped by the subsystem or pathway that their identifiers have in BiGG, VMH, KEGG or MetaCyc, so a group may be only a fragment of its pathway.

1. Isocitrate:NADP+ oxidoreductase (decarboxylating) (rxn00198), EC 1.1.1.42
   NADP + Isocitrate -> NADPH + CO2 + 2-Oxoglutarate  (cytosol)

2. Glutathione:hydrogen-peroxide oxidoreductase (rxn00205), EC 1.11.1.9
   H2O2 + 2 GSH -> 2 H2O + Oxidized glutathione  (cytosol)

3. glutathione hydralase (periplasmic) (rxn00350), EC 2.3.2.2, 3.4.11.4
   H2O + GSH <-> L-Glutamate + Cys-Gly  (cytosol)

4. membrane alanyl aminopeptidase (rxn00650), EC 3.4.11.2, 3.4.11.1, 3.4.11.23, 3.4.13.3
   H2O + Cys-Gly <-> Glycine + L-Cysteine  (cytosol)

5. 2'-deoxyribonucleoside-diphosphate:tryparedoxin-disulfide (rxn12053), EC 1.17.4.1
   H2O + 2'-Deoxyribonucleoside diphosphate + Tryparedoxin disulfide -> 2 H+ + Ribonucleoside diphosphate + Tryparedoxin  (cytosol)

6. 2'-deoxyribonucleoside-diphosphate:trypanothione-disulfide (rxn12054), EC 1.17.4.1
   TSH + Ribonucleoside diphosphate -> H2O + TSST + 2'-Deoxyribonucleoside diphosphate  (cytosol)